MapMan bin: Cell cycle organisation > cytokinesis > phragmoplast microtubule organization > protein kinase (RUK)
Species: Daucus carota
Database: MapMan bin assignment (PLAZA 5.0)
Identifier: 13.4.3.3
Parent bin: Cell cycle organisation > cytokinesis > phragmoplast microtubule organization

Genes assigned to this bin (1):
- DCAR_024617
